IMP biosynthesis via de novo pathway in Paenibacillus silvestris

Class: Purine metabolism. Proteins placed by automatic annotation (unreviewed entries).

Sub-pathway: IMP from 5-formamido-1-(5-phospho-D-ribosyl)imidazole-4-carboxamide
Step 1 of 1: IMP cyclohydrolase (EC 3.5.4.10); phosphoribosylaminoimidazolecarboxamide formyltransferase (EC 2.1.2.3). Genes: purH (GQF01_00645, A0A6L8URM2)
  IMP + H2O = 5-formamido-1-(5-phospho-D-ribosyl)imidazole-4-carboxamide [RHEA:18445]
  (6R)-10-formyltetrahydrofolate + 5-amino-1-(5-phospho-beta-D-ribosyl)imidazole-4-carboxamide = 5-formamido-1-(5-phospho-D-ribosyl)imidazole-4-carboxamide + (6S)-5,6,7,8-tetrahydrofolate [RHEA:22192]

Sub-pathway: N(1)-(5-phospho-D-ribosyl)glycinamide from 5-phospho-alpha-D-ribose 1-diphosphate
Step 1 of 2: amidophosphoribosyltransferase (EC 2.4.2.14). Genes: purF (GQF01_00630, A0A6L8UU59)
  5-phospho-beta-D-ribosylamine + L-glutamate + diphosphate = 5-phospho-alpha-D-ribose 1-diphosphate + L-glutamine + H2O [RHEA:14905]
Step 2 of 2: phosphoribosylamine--glycine ligase (EC 6.3.4.13). Genes: purD (GQF01_00650, A0A6L8URU4)
  5-phospho-beta-D-ribosylamine + glycine + ATP = N(1)-(5-phospho-beta-D-ribosyl)glycinamide + ADP + phosphate + H(+) [RHEA:17453]

Sub-pathway: N(2)-formyl-N(1)-(5-phospho-D-ribosyl)glycinamide from N(1)-(5-phospho-D-ribosyl)glycinamide (10-formyl THF route)
Step 1 of 1: phosphoribosylglycinamide formyltransferase 1 (EC 2.1.2.2). Genes: purN (GQF01_00640, A0A6L8UTF6)
  N(1)-(5-phospho-beta-D-ribosyl)glycinamide + (6R)-10-formyltetrahydrofolate = N(2)-formyl-N(1)-(5-phospho-beta-D-ribosyl)glycinamide + (6S)-5,6,7,8-tetrahydrofolate + H(+) [RHEA:15053]

Sub-pathway: N(2)-formyl-N(1)-(5-phospho-D-ribosyl)glycinamide from N(1)-(5-phospho-D-ribosyl)glycinamide (formate route)
Step 1 of 1: phosphoribosylglycinamide formyltransferase 2 (EC 6.3.1.21). Genes: purT (GQF01_34805, A0A6L8VDK1)
  N(1)-(5-phospho-beta-D-ribosyl)glycinamide + formate + ATP = N(2)-formyl-N(1)-(5-phospho-beta-D-ribosyl)glycinamide + ADP + phosphate + H(+) [RHEA:24829]

Sub-pathway: 5-amino-1-(5-phospho-D-ribosyl)imidazole from N(2)-formyl-N(1)-(5-phospho-D-ribosyl)glycinamide
Step 1 of 2: phosphoribosylformylglycinamidine synthase (EC 6.3.5.3). Genes: purS (GQF01_00615, A0A6L8URT5), purL (GQF01_00625, A0A6L8UU15)
  N(2)-formyl-N(1)-(5-phospho-beta-D-ribosyl)glycinamide + L-glutamine + ATP + H2O = 2-formamido-N(1)-(5-O-phospho-beta-D-ribosyl)acetamidine + L-glutamate + ADP + phosphate + H(+) [RHEA:17129]
Step 1 of 2: phosphoribosylformylglycinamidine synthase (EC 6.3.5.3); glutaminase (EC 3.5.1.2). Genes: purQ (GQF01_00620, A0A6L8URM1)
  N(2)-formyl-N(1)-(5-phospho-beta-D-ribosyl)glycinamide + L-glutamine + ATP + H2O = 2-formamido-N(1)-(5-O-phospho-beta-D-ribosyl)acetamidine + L-glutamate + ADP + phosphate + H(+) [RHEA:17129]
  L-glutamine + H2O = L-glutamate + NH4(+) [RHEA:15889]
Step 2 of 2: phosphoribosylformylglycinamidine cyclo-ligase (EC 6.3.3.1). Genes: purM (GQF01_00635, A0A6L8UT67)
  2-formamido-N(1)-(5-O-phospho-beta-D-ribosyl)acetamidine + ATP = 5-amino-1-(5-phospho-beta-D-ribosyl)imidazole + ADP + phosphate + H(+) [RHEA:23032]

Sub-pathway: 5-amino-1-(5-phospho-D-ribosyl)imidazole-4-carboxylate from 5-amino-1-(5-phospho-D-ribosyl)imidazole (N5-CAIR route)
Step 1 of 2: 5-(carboxyamino)imidazole ribonucleotide synthase (EC 6.3.4.18). Genes: purK (GQF01_00600, A0A6L8URT2)
  5-amino-1-(5-phospho-beta-D-ribosyl)imidazole + hydrogencarbonate + ATP = 5-carboxyamino-1-(5-phospho-D-ribosyl)imidazole + ADP + phosphate + 2 H(+) [RHEA:19317]
Step 2 of 2: 5-(carboxyamino)imidazole ribonucleotide mutase (EC 5.4.99.18). Genes: purE (GQF01_00595, A0A6L8URL3)
  5-carboxyamino-1-(5-phospho-D-ribosyl)imidazole + H(+) = 5-amino-1-(5-phospho-D-ribosyl)imidazole-4-carboxylate [RHEA:13193]

Sub-pathway: 5-amino-1-(5-phospho-D-ribosyl)imidazole-4-carboxamide from 5-amino-1-(5-phospho-D-ribosyl)imidazole-4-carboxylate
Step 1 of 2: phosphoribosylaminoimidazolesuccinocarboxamide synthase (EC 6.3.2.6). Genes: purC (GQF01_00610, A0A6L8UU45)
  5-amino-1-(5-phospho-D-ribosyl)imidazole-4-carboxylate + L-aspartate + ATP = (2S)-2-[5-amino-1-(5-phospho-beta-D-ribosyl)imidazole-4-carboxamido]succinate + ADP + phosphate + 2 H(+) [RHEA:22628]
Step 2 of 2: adenylosuccinate lyase (EC 4.3.2.2). Genes: purB (GQF01_00605, A0A6L8URM6)
  N(6)-(1,2-dicarboxyethyl)-AMP = fumarate + AMP [RHEA:16853]
  (2S)-2-[5-amino-1-(5-phospho-beta-D-ribosyl)imidazole-4-carboxamido]succinate = 5-amino-1-(5-phospho-beta-D-ribosyl)imidazole-4-carboxamide + fumarate [RHEA:23920]

Sub-pathway: formate from 10-formyl-5,6,7,8-tetrahydrofolate
Step 1 of 1: formyltetrahydrofolate deformylase (EC 3.5.1.10). Genes: purU (GQF01_16045, A0A6L8V0B9)
  (6R)-10-formyltetrahydrofolate + H2O = (6S)-5,6,7,8-tetrahydrofolate + formate + H(+) [RHEA:19833]
